Organism: Fervidobacterium pennivorans DSM 9078, genome GCF_000235405.2 (Thermotogota); 1 of 9 orthologous groups of one pathway present.

- LpxD, UDP-3-O-[3-hydroxymyristoyl] glucosamine N-acyltransferase (COG1044; EC 2.3.1.191): FERPE_RS00725 (WP_041262749.1, 251 aa)
Not found in this genome: LpxA (COG1043), LpxC (COG0774), LpxB (COG0763), LpxK (COG1663), KdsA (COG2877), KdsB (COG1212), KdtA (COG1519), LpxP (COG1560)

Pathway or system: Lipid A biosynthesis.
